Glutathione biosynthesis in Acetobacter nitrogenifigens DSM 23921 = NBRC 105050

Class: Sulfur metabolism. Proteins placed by automatic annotation (unreviewed entries).

Sub-pathway: glutathione from L-cysteine and L-glutamate
Step 2 of 2: glutathione synthase (EC 6.3.2.3). Genes: gshB (ANI02nite_05570, A0A511X6U0)
  gamma-L-glutamyl-L-cysteine + glycine + ATP = glutathione + ADP + phosphate + H(+) [RHEA:13557]
